# Other glycan degradation - Lactiplantibacillus pentosus
KEGG pathway lpg00511
Organism: Lactiplantibacillus pentosus (Prokaryotes > Bacteria > Bacilli > Lactiplantibacillus)
The steps and any description are KEGG's general ones. This genome's genes are matched to them by orthology.
Class: Metabolism > Glycan biosynthesis and metabolism

Genes
  BB562_15805: beta-galactosidase [K01190; EC 3.2.1.23]
  BB562_15810: beta-galactosidase [K01190; EC 3.2.1.23]
  BB562_15875: glycoside hydrolase [K01190; EC 3.2.1.23]
  BB562_16150: benzene 1,2-dioxygenase [K12373; EC 3.2.1.52]
  BB562_16080: alpha-mannosidase [K01191; EC 3.2.1.24]
